L-proline biosynthesis in Hippea maritima DSM 10411

Class: Amino-acid biosynthesis. Proteins placed by automatic annotation (unreviewed entries).

Sub-pathway: L-glutamate 5-semialdehyde from L-glutamate
Step 1 of 2: glutamate 5-kinase (EC 2.7.2.11). Genes: proB (Hipma_0289, F2LY01)
  L-glutamate + ATP = L-glutamyl 5-phosphate + ADP [RHEA:14877]
Step 2 of 2: glutamate-5-semialdehyde dehydrogenase (EC 1.2.1.41). Genes: proA (Hipma_0288, F2LY00)
  L-glutamate 5-semialdehyde + phosphate + NADP(+) = L-glutamyl 5-phosphate + NADPH + H(+) [RHEA:19541]

Sub-pathway: L-proline from L-glutamate 5-semialdehyde
Step 1 of 1: pyrroline-5-carboxylate reductase (EC 1.5.1.2). Genes: proC (Hipma_1080, F2LWB2)
  L-proline + NADP(+) = (S)-1-pyrroline-5-carboxylate + NADPH + 2 H(+) [RHEA:14109]
  L-proline + NAD(+) = (S)-1-pyrroline-5-carboxylate + NADH + 2 H(+) [RHEA:14105]
